Menaquinone biosynthesis in Edwardsiella tarda FL6-60

Class: Quinol/quinone metabolism. Proteins placed by automatic annotation (unreviewed entries).

Sub-pathway: menaquinol from 1,4-dihydroxy-2-naphthoate
Step 1 of 2: 1,4-dihydroxy-2-naphthoate polyprenyltransferase (EC 2.5.1.74). Genes: menA (ETAF_3100, A0A0H3DVC0)
  an all-trans-polyprenyl diphosphate + 1,4-dihydroxy-2-naphthoate + H(+) = a 2-demethylmenaquinol + CO2 + diphosphate [RHEA:26478]
Step 2 of 2: demethylmenaquinone methyltransferase (EC 2.1.1.163); 2-methoxy-6-polyprenyl-1,4-benzoquinol methylase (EC 2.1.1.201). Genes: ubiE (ETAF_0120, A0A0H3DM48)
  a 2-demethylmenaquinol + S-adenosyl-L-methionine = a menaquinol + S-adenosyl-L-homocysteine + H(+) [RHEA:42640]
  a 2-methoxy-6-(all-trans-polyprenyl)benzene-1,4-diol + S-adenosyl-L-methionine = a 5-methoxy-2-methyl-3-(all-trans-polyprenyl)benzene-1,4-diol + S-adenosyl-L-homocysteine + H(+) [RHEA:28286]

Not placed at a step:
Member: o-succinylbenzoate synthase (EC 4.2.1.113). Genes: menC (ETAF_2127, A0A0H3DUX3)
  (1R,6R)-6-hydroxy-2-succinyl-cyclohexa-2,4-diene-1-carboxylate = 2-succinylbenzoate + H2O [RHEA:10196]
Member: isochorismate synthase (EC 5.4.4.2). Genes: menF (ETAF_2131, A0A0H3DUC1)
  chorismate = isochorismate [RHEA:18985]
Member: 2-succinyl-5-enolpyruvyl-6-hydroxy-3-cyclohexene-1-carboxylic-acid synthase (EC 2.2.1.9). Genes: menD (ETAF_2130, A0A0H3DSC0)
  isochorismate + 2-oxoglutarate + H(+) = 5-enolpyruvoyl-6-hydroxy-2-succinyl-cyclohex-3-ene-1-carboxylate + CO2 [RHEA:25593]
Member: 2-succinyl-6-hydroxy-2,4-cyclohexadiene-1-carboxylate synthase (EC 4.2.99.20). Genes: menH (ETAF_2129, A0A0H3DS72)
  5-enolpyruvoyl-6-hydroxy-2-succinyl-cyclohex-3-ene-1-carboxylate = (1R,6R)-6-hydroxy-2-succinyl-cyclohexa-2,4-diene-1-carboxylate + pyruvate [RHEA:25597]
Member: 1,4-dihydroxy-2-naphthoyl-CoA synthase (EC 4.1.3.36). Genes: menB (ETAF_2128, A0A0H3DWB3)
  2-succinylbenzoyl-CoA + H(+) = 1,4-dihydroxy-2-naphthoyl-CoA + H2O [RHEA:26562]
